Type VI secretion system in Pseudobacter ginsenosidimutans Gsoil 221

Genome GCF_007970185.1 (Bacteroidota); 1 of 25 orthologous groups present.

- TssD, Type VI secretion system tube protein TssD/Hcp (COG3157): FSB84_RS25120 (WP_130540596.1, 163 aa)
Not found in this genome: TssA (COG3515), TssB (COG3516), TssC (COG3517), TssE (COG3518), TssF (COG3519), TssG (COG3520), TssI (COG3501), TssJ (COG3521), TssK (COG3522), TssL (COG3455), TssM (COG3523), TssN (COG6047), TssO (COG6048), Fha1 (COG3456), PAAR (COG4104), TagF (COG3913), TagJ (COG4455), TagO (COG6040), Tai4 (COG6045), Tsi6 (COG6042), Tsi6 (COG6043), TsiV (COG6046), Tae4 (COG6044), VasL (COG6041)
